Protein lipoylation via exogenous pathway in Fusarium nygamai

Class: Protein modification. Proteins placed by automatic annotation (unreviewed entries).

Other members. Genes: FNYG_08856 (A0A2K0W667)
